Organism: Erithacus rubecula. Proteins placed by automatic annotation (unreviewed entries).

Member: alkylglycerone-phosphate synthase (EC 2.5.1.26). Genes: Agps_0 (ERIRUB_R02725, A0A7K7H339), Agps_2 (ERIRUB_R02738, A0A7K7H3F1), Agps_1 (ERIRUB_R02730, A0A7K7H3R0)
  a long chain fatty alcohol + a 1-acylglycerone 3-phosphate = a 1-O-alkylglycerone 3-phosphate + a long-chain fatty acid + H(+) [RHEA:36171]

Pathway: ether lipid biosynthesis (glycerolipid metabolism) in Erithacus rubecula.
